Organism: Eubacterium coprostanoligenes. Proteins placed by automatic annotation (unreviewed entries).

Member: dTDP-4-dehydrorhamnose 3,5-epimerase (EC 5.1.3.13). Genes: SAMN02745114_00304 (A0A1T4K4J7)
  dTDP-4-dehydro-6-deoxy-alpha-D-glucose = dTDP-4-dehydro-beta-L-rhamnose [RHEA:16969]
Other members. Genes: SAMN02745114_00305 (A0A1T4K4K6)

Pathway: dTDP-L-rhamnose biosynthesis (carbohydrate biosynthesis) in Eubacterium coprostanoligenes.
